Pathway: O-Antigen nucleotide sugar biosynthesis - Simonsiella muelleri
KEGG pathway smur00541
Organism: Simonsiella muelleri (Prokaryotes > Bacteria > Betaproteobacteria > Simonsiella)
The steps and any description are KEGG's general ones. This genome's genes are matched to them by orthology.
Class: Metabolism > Glycan biosynthesis and metabolism

[dTDP-L-Rha biosynthesis, Glc-1P => dTDP-L-Rha (module M00793, complete in this genome)]
1) D-Glucose 1-phosphate => dTDP-glucose. dTTP + D-Glucose 1-phosphate <=> Diphosphate + dTDP-glucose (R02328, EC 2.7.7.24). Catalysed by glucose-1-phosphate thymidylyltransferase: BWP33_04570.
2) dTDP-glucose => dTDP-4-oxo-6-deoxy-D-glucose. dTDP-glucose <=> dTDP-4-oxo-6-deoxy-D-glucose + H2O (R06513, EC 4.2.1.46). Catalysed by dTDP-glucose 4,6-dehydratase: BWP33_04575.
3) dTDP-4-oxo-6-deoxy-D-glucose <=> dTDP-4-dehydro-beta-L-rhamnose (R06514, EC 5.1.3.13). Catalysed by dTDP-4-dehydrorhamnose 3,5-epimerase: BWP33_04560.
4) dTDP-4-dehydro-beta-L-rhamnose => dTDP-L-rhamnose. dTDP-L-rhamnose + NADP+ <=> dTDP-4-dehydro-beta-L-rhamnose + NADPH + H+ (R02777, EC 1.1.1.133). Catalysed by dTDP-4-dehydrorhamnose reductase: BWP33_04565.

[CMP-Neu5Ac biosynthesis, bacteria, UDP-GlcNAc => CMP-Neu5Ac (module M00922, complete in this genome)]
1) UDP-N-acetyl-alpha-D-glucosamine => N-Acetyl-D-mannosamine. UDP-N-acetyl-alpha-D-glucosamine + H2O <=> N-Acetyl-D-mannosamine + UDP (R00414, EC 3.2.1.183). Catalysed by UDP-N-acetylglucosamine 2-epimerase (hydrolysing): BWP33_01875.
2) N-Acetyl-D-mannosamine => N-Acetylneuraminate. N-Acetylneuraminate + Orthophosphate <=> N-Acetyl-D-mannosamine + Phosphoenolpyruvate + H2O (R01804, EC 2.5.1.56). Catalysed by N-acetylneuraminate synthase: BWP33_01885.
3) N-Acetylneuraminate <=> CMP-N-acetylneuraminate. CTP + N-Acetylneuraminate <=> Diphosphate + CMP-N-acetylneuraminate (R01117, EC 2.7.7.43). Catalysed by N-acylneuraminate cytidylyltransferase: BWP33_01880.

[Further reactions]
N-Acetyl-D-mannosamine 6-phosphate <=> N-Acetylneuraminate 9-phosphate. N-Acetylneuraminate 9-phosphate + Orthophosphate <=> N-Acetyl-D-mannosamine 6-phosphate + Phosphoenolpyruvate + H2O (R04435, EC 2.5.1.56). Catalysed by N-acetylneuraminate synthase: BWP33_01885.
CDP-4-dehydro-6-deoxy-D-glucose => CDP-4-dehydro-3,6-dideoxy-D-glucose. CDP-4-dehydro-3,6-dideoxy-D-glucose + NAD+ + H2O <=> CDP-4-dehydro-6-deoxy-D-glucose + NADH + H+ (R03391, EC 1.17.1.1). Catalysed by CDP-4-dehydro-6-deoxyglucose reductase, E3: BWP33_09365.
CDP-4-dehydro-6-deoxy-D-glucose => CDP-4-dehydro-3,6-dideoxy-D-glucose. CDP-4-dehydro-3,6-dideoxy-D-glucose + NADP+ + H2O <=> CDP-4-dehydro-6-deoxy-D-glucose + NADPH + H+ (R03392, EC 1.17.1.1). Catalysed by CDP-4-dehydro-6-deoxyglucose reductase, E3: BWP33_09365.
N-Glycoloyl-neuraminate <=> CMP-N-glycoloylneuraminate. CTP + N-Glycoloyl-neuraminate <=> Diphosphate + CMP-N-glycoloylneuraminate (R04215, EC 2.7.7.43). Catalysed by N-acylneuraminate cytidylyltransferase: BWP33_01880.
D-Glucose 1-phosphate <=> UDP-glucose. UTP + D-Glucose 1-phosphate <=> Diphosphate + UDP-glucose (R00289, EC 2.7.7.9). Catalysed by UTP--glucose-1-phosphate uridylyltransferase: BWP33_03415.

[Other genes on the map]
BWP33_04005: UDP-glucose 4-epimerase [K01784; EC 5.1.3.2]
BWP33_01125: UDP-galactopyranose mutase [K01854; EC 5.4.99.9]
BWP33_07795: alpha-D-phosphohexomutase [K01840; EC 5.4.2.8]

[Modules complete in this genome]
CMP-KDO biosynthesis, ribulose-5P => CMP-KDO (M00063)
ADP-LDmanHep biosynthesis, sedoheptulose-7P => ADP-LDmanHep (M00064)
dTDP-L-Rha biosynthesis, Glc-1P => dTDP-L-Rha (M00793)
CMP-Neu5Ac biosynthesis, bacteria, UDP-GlcNAc => CMP-Neu5Ac (M00922)
